Pathway: Aminobenzoate degradation - Roseibium algicola
KEGG pathway lagg00627
Organism: Roseibium algicola (Prokaryotes > Bacteria > Alphaproteobacteria > Roseibium)
Genes are placed on KEGG's reference pathway by orthology. The organism may not use every step.
Class: Metabolism > Xenobiotics biodegradation and metabolism

## Reactions
Anthranilate => Anthraniloyl-CoA. ATP + Anthranilate + CoA <=> AMP + Diphosphate + Anthraniloyl-CoA (R00982, EC 6.2.1.32). Catalysed by 2-aminobenzoate-CoA ligase: B0E33_02340.
Anthraniloyl-CoA => 2-Amino-5-oxocyclohex-1-enecarbonyl-CoA. Anthraniloyl-CoA + Oxygen + 2 NADH + 2 H+ <=> 2-Amino-5-oxocyclohex-1-enecarbonyl-CoA + H2O + 2 NAD+ (R03998, EC 1.14.13.40). Catalysed by anthraniloyl-CoA monooxygenase: B0E33_02365.
Anthraniloyl-CoA => 2-Amino-5-oxocyclohex-1-enecarbonyl-CoA. Anthraniloyl-CoA + Oxygen + 2 NADPH + 2 H+ <=> 2-Amino-5-oxocyclohex-1-enecarbonyl-CoA + H2O + 2 NADP+ (R03999, EC 1.14.13.40). Catalysed by anthraniloyl-CoA monooxygenase: B0E33_02365.
Benzoyl phosphate => Benzoate. Benzoyl phosphate + H2O <=> Benzoate + Orthophosphate (R01421, EC 3.6.1.7). Catalysed by acylphosphatase: B0E33_24875.
4-Hydroxybenzoate => 4-Hydroxybenzoyl-CoA. ATP + 4-Hydroxybenzoate + CoA <=> AMP + Diphosphate + 4-Hydroxybenzoyl-CoA (R01300, EC 6.2.1.27). Catalysed by 4-hydroxybenzoate-CoA ligase: B0E33_12635.
Benzoate => Benzoyl-CoA. ATP + Benzoate + CoA <=> AMP + Diphosphate + Benzoyl-CoA (R01422, EC 6.2.1.25). Catalysed by 4-hydroxybenzoate-CoA ligase: B0E33_12635.
4-Hydroxy-3-methoxy-benzaldehyde => Vanillate. 4-Hydroxy-3-methoxy-benzaldehyde + NAD+ + H2O <=> Vanillate + NADH + H+ (R05699, EC 1.2.1.67). Catalysed by vanillin dehydrogenase: B0E33_04590.
4-Hydroxyphenylglyoxylate => 4-Hydroxybenzaldehyde. 4-Hydroxyphenylglyoxylate <=> 4-Hydroxybenzaldehyde + CO2 (R02672, EC 4.1.1.7). Catalysed by benzoylformate decarboxylase: B0E33_00175.
Links Ferulate and Feruloyl-CoA. Ferulate + CoA + ATP <=> Feruloyl-CoA + Products of ATP breakdown (R05744, EC 6.2.1.34). Catalysed by trans-feruloyl-CoA synthase: B0E33_17150, B0E33_17885.
alpha-Oxo-benzeneacetic acid => Benzaldehyde. alpha-Oxo-benzeneacetic acid <=> Benzaldehyde + CO2 (R01764, EC 4.1.1.7). Catalysed by benzoylformate decarboxylase: B0E33_00175.
Phenol => Catechol. Phenol + Oxygen + NADPH + H+ <=> Catechol + NADP+ + H2O (R00815, EC 1.14.13.7). Catalysed by phenol 2-monooxygenase (NADPH): B0E33_08760.
Phenol => 4-Hydroxybenzoate. 4-Hydroxybenzoate <=> Phenol + CO2 (R01238, EC 4.1.1.61). Catalysed by flavin prenyltransferase: B0E33_29480.
Crotonoyl-CoA => (S)-3-Hydroxybutanoyl-CoA. (S)-3-Hydroxybutanoyl-CoA <=> Crotonoyl-CoA + H2O (R03026, EC 4.2.1.17). Catalysed by enoyl-CoA hydratase: B0E33_09695.
Benzonitrile => Benzoate. Benzonitrile + 2 H2O <=> Benzoate + Ammonia (R05591, EC 3.5.5.1). Catalysed by nitrilase: B0E33_09910, B0E33_19585.
Benzonitrile => Benzamide. Benzonitrile + H2O <=> Benzamide (R05596, EC 4.2.1.84). Catalysed by nitrile hydratase subunit alpha: B0E33_02935; nitrile hydratase subunit beta: B0E33_02940.
Benzamide => Benzoate. Benzamide + H2O <=> Benzoate + Ammonia (R05590, EC 3.5.1.4). Catalysed by amidase: B0E33_10025, B0E33_10030, amiE (B0E33_29895).
3-Hydroxy-5-oxohexanoate => 3-Hydroxy-5-oxohexanoyl-CoA. 3-Hydroxy-5-oxohexanoate + Acetyl-CoA <=> 3-Hydroxy-5-oxohexanoyl-CoA + Acetate (R07832, EC 2.8.3.8). Catalysed by acetate CoA/acetoacetate CoA-transferase alpha subunit: B0E33_21140; acetate CoA/acetoacetate CoA-transferase beta subunit: B0E33_21135.
Links 4-Nitrobenzoate and 4-Hydroxylaminobenzoate. 4-Nitrobenzoate + 2 NADPH + 2 H+ <=> 4-Hydroxylaminobenzoate + 2 NADP+ + H2O (R13557, EC 1.7.1.-). Catalysed by 4-nitrobenzoate reductase: B0E33_09810.
